Organism: Dioscorea dumetorum
Source: MapMan bin assignment (PLAZA 5.0)

Genes assigned to this bin (1):
- DDU256G0405

MapMan bin: Lipid metabolism > glycerolipid biosynthesis > triacylglycerol > acyl-CoA:diacylglycerol acyltransferase activities > cytosolic acyl-CoA:diacylglycerol acyltransferase (DGAT3)
Identifier: 5.2.3.1.3
Parent bin: Lipid metabolism > glycerolipid biosynthesis > triacylglycerol > acyl-CoA:diacylglycerol acyltransferase activities
